# Nitrogen metabolism - Zobellia laminariae
KEGG pathway zla00910
Organism: Zobellia laminariae (Prokaryotes > Bacteria > Bacteroidota > Zobellia)
Derived from the reference map by orthology, which does not show that the pathway is active here.
Only part of this genome's gene assignments is listed here.
Class: Metabolism > Energy metabolism

[Dissimilatory nitrate reduction, nitrate => ammonia (module M00530, complete in this genome)]
(1) Nitrate => Nitrite. Nitrite + Acceptor + H2O <=> Nitrate + Reduced acceptor (R00798, EC 1.7.99.-). Catalysed by nitrate reductase (cytochrome): Q5W13_18185. Alternatively: 2 Ferrocytochrome + Nitrate <=> 2 Ferricytochrome + Nitrite + H2O (R03071, EC 1.9.6.1). Catalysed by nitrate reductase (cytochrome): Q5W13_18185.
(2) Nitrite => Ammonia. Ammonia + 3 NAD+ + 2 H2O <=> Nitrite + 3 NADH + 3 H+ (R00787, EC 1.7.1.15). Catalysed by nitrite reductase (NADH) large subunit: nirB (Q5W13_08070); nitrite reductase (NADH) small subunit: nirD (Q5W13_08075). Alternatively: Ammonia + 2 H2O + 6 Ferricytochrome c <=> Nitrite + 6 Ferrocytochrome c + 6 H+ (R05712, EC 1.7.2.2). Catalysed by cytochrome c nitrite reductase small subunit: nrfH (Q5W13_18230).

[Further reactions]
Ammonia => L-Glutamine. ATP + L-Glutamate + Ammonia <=> ADP + Orthophosphate + L-Glutamine (R00253, EC 6.3.1.2). Catalysed by glutamine synthetase: Q5W13_13930.
L-Glutamate <=> Ammonia. L-Glutamate + NADP+ + H2O <=> 2-Oxoglutarate + Ammonia + NADPH + H+ (R00248, EC 1.4.1.4). Catalysed by glutamate dehydrogenase (NADP+): gdhA (Q5W13_07130).
CO2 => HCO3-. HCO3- + H+ <=> CO2 + H2O (R10092, EC 4.2.1.1). Catalysed by carbonic anhydrase: Q5W13_07415.
2-Nitropropane => Nitrite. Ethylnitronate + Oxygen + Reduced FMN <=> Acetaldehyde + Nitrite + FMN + H2O (R00025, EC 1.13.12.16). Catalysed by nitronate monooxygenase: Q5W13_07165.

[Modules complete in this genome]
Dissimilatory nitrate reduction, nitrate => ammonia (M00530)
